L-methionine biosynthesis via de novo pathway in Lampropedia cohaerens

Class: Amino-acid biosynthesis. Proteins placed by automatic annotation (unreviewed entries).

Sub-pathway: L-homoserine from L-aspartate
Step 1 of 3: aspartate kinase (EC 2.7.2.4). Genes: AAV94_13895 (A0A0U1PWD8)
  L-aspartate + ATP = 4-phospho-L-aspartate + ADP [RHEA:23776]
Step 2 of 3: aspartate-semialdehyde dehydrogenase (EC 1.2.1.11). Genes: asd (AAV94_05595, A0A0U1Q0N1)
  L-aspartate 4-semialdehyde + phosphate + NADP(+) = 4-phospho-L-aspartate + NADPH + H(+) [RHEA:24284]

Sub-pathway: O-succinyl-L-homoserine from L-homoserine
Step 1 of 1: homoserine O-succinyltransferase (EC 2.3.1.46). Genes: metX (AAV94_09995, A0A0U1PY89)
  L-homoserine + succinyl-CoA = O-succinyl-L-homoserine + CoA [RHEA:22008]

Sub-pathway: L-homocysteine from O-succinyl-L-homoserine
Step 1 of 1. Genes: metZ (AAV94_11450, A0A0U1PY30)
  O-succinyl-L-homoserine + hydrogen sulfide = L-homocysteine + succinate [RHEA:27826]

Sub-pathway: L-methionine from L-homocysteine (MetE route)
Step 1 of 1: 5-methyltetrahydropteroyltriglutamate--homocysteine S-methyltransferase (EC 2.1.1.14). Genes: metE (AAV94_00050, A0A0U1Q3P9)
  5-methyltetrahydropteroyltri-L-glutamate + L-homocysteine = tetrahydropteroyltri-L-glutamate + L-methionine [RHEA:21196]

Not placed at a step:
Other members. Genes: AAV94_05820 (A0A0U1Q0N5)
